One subsystem of EMBL GEMs Loktanella soesokkakensis CECT 8367, a genome-scale metabolic model of Loktanella soesokkakensis CECT 8367: 10 reactions and 8 genes.
The model file names no subsystems; reactions are grouped by the subsystem or pathway that their identifiers have in BiGG, VMH, KEGG or MetaCyc, so a group may be only a fragment of its pathway.

1. Arginase, EC 3.5.3.1
   L-Arginine + H2O -> Urea + L Ornithine  (cytosol)
   Genes: rocF [WP_085896638_1]

2. Ornithine carbamoyltransferase, EC 2.1.3.3
   Carbamoyl phosphate + L Ornithine <-> L-Citrulline + H+ + Phosphate  (cytosol)
   Genes: argF [WP_085895598_1]

3. Dihydroxy acid dehydratase  2 3 dihydroxy 3 methylpentanoate
   (R)-2,3-Dihydroxy-3-methylpentanoate -> H2O + R 2 Oxo 3 methylpentanoate  (cytosol)
   Genes: CLV79_RS10990 [WP_085896995_1]

4. Isoleucine dehydrogenase, EC 1.4.1.20, 1.4.1.9
   H2O + L-Isoleucine + Nicotinamide adenine dinucleotide <-> H+ + Nicotinamide adenine dinucleotide - reduced + Ammonium + R 2 Oxo 3 methylpentanoate  (cytosol)

5. Gamma glutamyltransferase, EC 3.4.19, 3.4.19.13
   Reduced glutathione + H2O <-> Cys-Gly + L-Glutamate  (extracellular space)
   Genes: WP_085896510.1

6. Imidazoleglycerol phosphate dehydratase, EC 4.2.1.19
   D-erythro-1-(Imidazol-4-yl)glycerol 3-phosphate + H+ -> H2O + 3-(Imidazol-4-yl)-2-oxopropyl phosphate  (cytosol)
   Genes: hisB [WP_085894505_1]

7. Histidinol phosphate transaminase, EC 2.6.1.9
   L-Glutamate + 3-(Imidazol-4-yl)-2-oxopropyl phosphate -> 2-Oxoglutarate + H+ + L-Histidinol phosphate  (cytosol)
   Genes: hisH [WP_085894504_1] or hisC [WP_085896154_1]

8. 5 deoxyribos 5 ylhomocysteinase, EC 4.4.1.21
   H2O + S-Ribosyl-L-homocysteine -> L-Homocysteine + D-Ribose  (cytosol)

9. L methionine S oxide reductase  trdrd, EC 1.8.4.13, 1.8.4.14
   Reduced thioredoxin + L Methionine S oxide -> H2O + L-Methionine + Oxidized thioredoxin  (cytosol)
   Genes: msrA [WP_085895221_1]

10. L methionine S oxide reductase  H2O2
   Hydrogen peroxide + L-Methionine -> H2O + L Methionine S oxide  (cytosol)
   Genes: msrA [WP_085895221_1]

Genes: rocF, CLV79_RS10990, WP_085896510.1, hisH, hisC, hisB, msrA, argF

Subsystem: Amino acids and related molecules